A KEGG organism pathway
Organism: Nitrospira tepida (Prokaryotes > Bacteria > Nitrospirota > Nitrospira)
The steps and any description are KEGG's general ones. This genome's genes are matched to them by orthology.

[Reaction sequence 1 (genes listed for only part of it)]
Step 1: L-Leucine <=> 4-Methyl-2-oxopentanoate. L-Leucine + 2-Oxoglutarate <=> 4-Methyl-2-oxopentanoate + L-Glutamate (R01090, EC 2.6.1.42). Catalysed by branched-chain amino acid aminotransferase: DNFV4_01378, DNFV4_03001, DNFV4_03886.
Step 2: 4-Methyl-2-oxopentanoate + Enzyme N6-(lipoyl)lysine => [Dihydrolipoyllysine-residue (2-methylpropanoyl)transferase] S-(3-methylbutanoyl)dihydrolipoyllysine. Reaction R07601 then R07602. No gene is listed for this step.
Step 3: [Dihydrolipoyllysine-residue (2-methylpropanoyl)transferase] S-(3-methylbutanoyl)dihydrolipoyllysine => 3-Methylbutanoyl-CoA + Enzyme N6-(dihydrolipoyl)lysine. 3-Methylbutanoyl-CoA + Enzyme N6-(dihydrolipoyl)lysine <=> CoA + [Dihydrolipoyllysine-residue (2-methylpropanoyl)transferase] S-(3-methylbutanoyl)dihydrolipoyllysine (R04097, EC 2.3.1.168). Catalysed by 2-oxoisovalerate dehydrogenase E2 component (dihydrolipoyl transacylase): DNFV4_00345.
Step 4: Enzyme N6-(dihydrolipoyl)lysine => Enzyme N6-(lipoyl)lysine. Enzyme N6-(dihydrolipoyl)lysine + NAD+ <=> Enzyme N6-(lipoyl)lysine + NADH + H+ (R07618, EC 1.8.1.4). Catalysed by dihydrolipoyl dehydrogenase: DNFV4_02719, DNFV4_04269.
Step 5: From the product of step 3: 3-Methylbutanoyl-CoA => 3-Methylcrotonyl-CoA. Reaction R04095. No gene is listed for this step.
Step 6: 3-Methylcrotonyl-CoA => 3-Methylglutaconyl-CoA. ATP + 3-Methylcrotonyl-CoA + HCO3- <=> ADP + Orthophosphate + 3-Methylglutaconyl-CoA (R04138, EC 6.4.1.4). Catalysed by 3-methylcrotonyl-CoA carboxylase beta subunit: DNFV4_00339.
Step 7: 3-Methylglutaconyl-CoA <=> (S)-3-Hydroxy-3-methylglutaryl-CoA. (S)-3-Hydroxy-3-methylglutaryl-CoA <=> 3-Methylglutaconyl-CoA + H2O (R02085, EC 4.2.1.18). Catalysed by methylglutaconyl-CoA hydratase: DNFV4_00338.
Step 8: (S)-3-Hydroxy-3-methylglutaryl-CoA => Acetoacetate. (S)-3-Hydroxy-3-methylglutaryl-CoA <=> Acetyl-CoA + Acetoacetate (R01360, EC 4.1.3.4). Catalysed by hydroxymethylglutaryl-CoA lyase: DNFV4_00337.

[Further reactions]
  (S)-Methylmalonyl-CoA <=> (R)-Methylmalonyl-CoA. (R)-Methylmalonyl-CoA <=> (S)-Methylmalonyl-CoA (R02765, EC 5.1.99.1). Catalysed by methylmalonyl-CoA/ethylmalonyl-CoA epimerase: DNFV4_04051.
  (R)-Methylmalonyl-CoA <=> Succinyl-CoA (R00833, EC 5.4.99.2). Catalysed by methylmalonyl-CoA mutase, N-terminal domain: DNFV4_00342.
  [Dihydrolipoyllysine-residue (2-methylpropanoyl)transferase] S-(2-methylbutanoyl)dihydrolipoyllysine => (S)-2-Methylbutanoyl-CoA + Enzyme N6-(dihydrolipoyl)lysine. (S)-2-Methylbutanoyl-CoA + Enzyme N6-(dihydrolipoyl)lysine <=> CoA + [Dihydrolipoyllysine-residue (2-methylpropanoyl)transferase] S-(2-methylbutanoyl)dihydrolipoyllysine (R03174, EC 2.3.1.168). Catalysed by 2-oxoisovalerate dehydrogenase E2 component (dihydrolipoyl transacylase): DNFV4_00345.
  Acetyl-CoA <=> Acetoacetyl-CoA. 2 Acetyl-CoA <=> CoA + Acetoacetyl-CoA (R00238, EC 2.3.1.9). Catalysed by acetyl-CoA C-acetyltransferase: DNFV4_00344, DNFV4_00354.
  [Dihydrolipoyllysine-residue (2-methylpropanoyl)transferase] S-(2-methylpropanoyl)dihydrolipoyllysine => 2-Methylpropanoyl-CoA + Enzyme N6-(dihydrolipoyl)lysine. 2-Methylpropanoyl-CoA + Enzyme N6-(dihydrolipoyl)lysine <=> CoA + [Dihydrolipoyllysine-residue (2-methylpropanoyl)transferase] S-(2-methylpropanoyl)dihydrolipoyllysine (R02662, EC 2.3.1.168). Catalysed by 2-oxoisovalerate dehydrogenase E2 component (dihydrolipoyl transacylase): DNFV4_00345.
  (S)-3-Hydroxyisobutyrate <=> (S)-Methylmalonate semialdehyde. (S)-3-Hydroxyisobutyrate + NAD+ <=> (S)-Methylmalonate semialdehyde + NADH + H+ (R05066, EC 1.1.1.31). Catalysed by 3-hydroxyisobutyrate dehydrogenase: DNFV4_01438, DNFV4_02337.
  L-Valine <=> 3-Methyl-2-oxobutanoic acid. L-Valine + 2-Oxoglutarate <=> 3-Methyl-2-oxobutanoic acid + L-Glutamate (R01214, EC 2.6.1.42). Catalysed by branched-chain amino acid aminotransferase: DNFV4_01378, DNFV4_03001, DNFV4_03886.
  L-Isoleucine <=> (S)-3-Methyl-2-oxopentanoic acid. L-Isoleucine + 2-Oxoglutarate <=> (S)-3-Methyl-2-oxopentanoic acid + L-Glutamate (R02199, EC 2.6.1.42). Catalysed by branched-chain amino acid aminotransferase: DNFV4_01378, DNFV4_03001, DNFV4_03886.

The pathway described above: Valine, leucine and isoleucine degradation - Nitrospira tepida
KEGG pathway nti00280
Class: Metabolism > Amino acid metabolism
